Membrane Metabolism in Aestuariivita boseongensis BS B2
Subsystem of EMBL GEMs Aestuariivita boseongensis BS B2, a genome-scale metabolic model of Aestuariivita boseongensis BS B2. It holds 10 reactions and 1 gene.
The model file names no subsystems; reactions are grouped by the subsystem or pathway that their identifiers have in BiGG, VMH, KEGG or MetaCyc, so a group may be only a fragment of its pathway.

1. FASm220
   3 H+ + (S)-Methylmalonyl-CoA + 2 NADPH + Arachidic acid → CO2 + CoA + H2O + 2 NADP+ + Methyl behenic acid  (cytosol)
   Genes: WP_050928335.1

2. FASm240
   3 H+ + (S)-Methylmalonyl-CoA + 2 NADPH + Methyl behenic acid → CO2 + CoA + H2O + 2 NADP+ + Dimethyl lignoceric acid  (cytosol)
   Genes: WP_050928335.1

3. FASm260
   3 H+ + (S)-Methylmalonyl-CoA + 2 NADPH + Dimethyl lignoceric acid → CO2 + CoA + H2O + 2 NADP+ + Tri-methyl hexacosanoate  (cytosol)
   Genes: WP_050928335.1

4. FASm280
   3 H+ + (S)-Methylmalonyl-CoA + 2 NADPH + Tri-methyl hexacosanoate → CO2 + CoA + H2O + 2 NADP+ + Tetra-methyl octacosanoate  (cytosol)
   Genes: WP_050928335.1

5. PDIMAS
   2 H+ + 2 Tetra-methyl octacosanoate + Phthiocerol A → 2 H2O + Phthiocerol dimycocerosate A (Mtb)  (cytosol)

6. GGLUCT2
   5 L Glutamyl L alanine → L-Alanine + 5-Oxoproline  (cytosol)

7. PREPTHS
   14 H+ + 2 Malonyl-CoA + 2 (S)-Methylmalonyl-CoA + 10 NADPH + Eicosanoyl-ACP (n-C20:0) → 2 CO2 + 4 CoA + 5 H2O + 10 NADP+ + Phthiocerol precursor bound ACP  (cytosol)

8. PREPHACPH
   H2O + Phthiocerol precursor bound ACP → Acyl carrier protein + H+ + Phthiocerol precursor  (cytosol)

9. PHTHDLS
   H+ + Phthiocerol precursor → CO2 + Phthiodolone  (cytosol)

10. PHTHS
   S-Adenosyl-L-methionine + NADPH + Phthiodolone → S-Adenosyl-L-homocysteine + NADP+ + Phthiocerol A  (cytosol)